One subsystem of EMBL GEMs Haemophilus ducreyi 35000HP, a genome-scale metabolic model of Haemophilus ducreyi 35000HP: 12 reactions and 5 genes.
The model file names no subsystems; reactions are grouped by the subsystem or pathway that their identifiers have in BiGG, VMH, KEGG or MetaCyc, so a group may be only a fragment of its pathway.

1. Murein D,D-carboxypeptidase (murein5p3p) (periplasm), EC 3.4.16.4
   H2O + Two linked disacharide pentapeptide and tripeptide murein units (uncrosslinked, middle of chain) => D-Alanine + Two linked disacharide tetrapeptide and tripeptide murein units (uncrosslinked, middle of chain)  (periplasm)
   Genes: WP_010945746.1

2. Murein L,D-carboxypeptidase (murein4p3p) (periplasm), EC 3.4.17.13
   H2O + Two linked disacharide tetrapeptide and tripeptide murein units (uncrosslinked, middle of chain) => D-Alanine + Two linked disacharide tripeptide murein units (uncrosslinked, middle of chain)  (periplasm)

3. Murein polymerizing transglycosylase
   2 Undecaprenyl-diphospho-N-acetylmuramoyl-(N-acetylglucosamine)-L-ala-D-glu-meso-2,6-diaminopimeloyl-D-ala-D-ala [cytosol] => 2 H+ [cytosol] + 2 Undecaprenyl diphosphate [cytosol] + Two linked disacharide pentapeptide murein units (uncrosslinked, middle of chain) [periplasm]
   Genes: WP_041603361.1 or (WP_041603361.1 and WP_041603589.1)

4. Murein crosslinking transpeptidase 1A:(A2pm->D-ala) (periplasm)
   Two linked disacharide pentapeptide murein units (uncrosslinked, middle of chain) => D-Alanine + Two disacharide linked murein units, pentapeptide crosslinked tetrapeptide (A2pm->D-ala) (middle of chain)  (periplasm)
   Genes: WP_010944280.1 or WP_010945749.1 or WP_041603361.1

5. Murein D,D-carboxypeptidase (murein5px4p) (periplasm), EC 3.4.16.4
   H2O + Two disacharide linked murein units, pentapeptide crosslinked tetrapeptide (A2pm->D-ala) (middle of chain) => D-Alanine + Two disacharide linked murein units, tetrapeptide corsslinked tetrapeptide (A2pm->D-ala) (middle of chain)  (periplasm)
   Genes: WP_010945746.1

6. Murein L,D-carboxypeptidase (murein5px4p) (periplasm), EC 3.4.17.13
   H2O + Two disacharide linked murein units, pentapeptide crosslinked tetrapeptide (A2pm->D-ala) (middle of chain) => D-Alanyl-D-alanine + Two disacharide linked murein units, tripeptide crosslinked tetrapeptide (A2pm->D-ala) (middle of chain)  (periplasm)

7. Murein crosslinking transpeptidase 1B:(A2pm->A2pm) (periplasm)
   Two linked disacharide pentapeptide murein units (uncrosslinked, middle of chain) => D-Alanyl-D-alanine + Two disacharide linked murein units, pentapeptide corsslinked tripeptide (A2pm->A2pm) (middle of chain)  (periplasm)
   Genes: WP_041603361.1

8. Murein D,D-carboxypeptidase (murein5p5p) (periplasm), EC 3.4.16.4
   H2O + Two linked disacharide pentapeptide murein units (uncrosslinked, middle of chain) => D-Alanine + Two linked disacharide pentapeptide and tetrapeptide murein units (uncrosslinked, middle of chain)  (periplasm)
   Genes: WP_010945746.1

9. Murein D,D-carboxypeptidase (murein5p4p) (periplasm), EC 3.4.16.4
   H2O + Two linked disacharide pentapeptide and tetrapeptide murein units (uncrosslinked, middle of chain) => D-Alanine + Two linked disacharide tetrapeptide murein units (uncrosslinked, middle of chain)  (periplasm)
   Genes: WP_010945746.1

10. Murein polymerizing transglycosylase 2 (three linked units)
   Undecaprenyl-diphospho-N-acetylmuramoyl-(N-acetylglucosamine)-L-ala-D-glu-meso-2,6-diaminopimeloyl-D-ala-D-ala [cytosol] + Two linked disacharide pentapeptide murein units (uncrosslinked, middle of chain) [periplasm] => H+ [cytosol] + Undecaprenyl diphosphate [cytosol] + Three linked disacharide pentapeptide murein units (uncrosslinked, middle of chain) [periplasm]
   Genes: WP_041603361.1 or (WP_041603361.1 and WP_041603589.1)

11. Murein crosslinking transpeptidase 1A:(A2pm->D-ala) (periplasm)
   Three linked disacharide pentapeptide murein units (uncrosslinked, middle of chain) => 2 D-Alanine + Three disacharide linked murein units (pentapeptide crosslinked tetrapeptide (A2pm->D-ala) tetrapeptide corsslinked tetrapeptide (A2pm->D-ala)) (middle of chain)  (periplasm)
   Genes: WP_010944280.1 or WP_010945749.1 or WP_041603361.1

12. Murein D,D-carboxypeptidase (murein5px4px4p) (periplasm), EC 3.4.16.4
   H2O + Three disacharide linked murein units (pentapeptide crosslinked tetrapeptide (A2pm->D-ala) tetrapeptide corsslinked tetrapeptide (A2pm->D-ala)) (middle of chain) => D-Alanine + Three disacharide linked murein units (tetrapeptide crosslinked tetrapeptide (A2pm->D-ala) & tetrapeptide corsslinked tetrapeptide (A2pm->D-ala)) (middle of chain)  (periplasm)
   Genes: WP_010945746.1

Subsystem: Murein Biosynthesis